A KEGG organism pathway
Organism: Teleopsis dalmanni (Malaysian stalk-eyed fly) (Eukaryotes > Animals > Insects > Diptera)
Projected from a reference pathway through KEGG orthologs, so not all of it need apply to this organism.

## Interactions and regulation (reference wiring, genes placed by orthology)
  Key: -> activation, -| inhibition, => induced expression, =| repressed expression, --- binding, -+- dissociation, ..> indirect effect, -/- lost interaction, ... state change.
  Pex1 is linked to 119678115 [PEX6]/119678500 [PEX6] (relation type not given)
  Pex7 is linked to Pex5 (relation type not given)
  Pex5 is linked to Pex14 (relation type not given)
  Pex13/119677728 [PEX13]/119683099 [PEX13] is linked to Pex14 (relation type not given)

## Genes
  119668243: peroxisomal membrane protein PEX16-like [K13335]
  119672354: peroxisomal membrane protein PEX16-like [K13335]
  Pex3 (119669438): peroxisomal biogenesis factor 3 [K13336]
  Pex19 (119690120): peroxisomal biogenesis factor 19 [K13337]
  119666927: ATP-binding cassette sub-family D member 3-like [K05677; EC 7.6.2.4]
  Pmp70 (119670879): ATP-binding cassette sub-family D member 3 [K05677; EC 7.6.2.4]
  Pex1 (119668278): peroxisome biogenesis factor 1 [K13338; EC 3.6.4.-]
  119678115: peroxisome biogenesis protein 6-like isoform X1 [K13339; EC 3.6.4.-]
  119678500: peroxisome biogenesis protein 6-like isoform X1 [K13339; EC 3.6.4.-]
  Pex7 (119670037): peroxisomal targeting signal 2 receptor [K13341]
  Pex5 (119669609): peroxisomal targeting signal 1 receptor [K13342]
  Pex14 (119668370): peroxisomal membrane protein PEX14 [K13343]
  119677728: probable peroxisomal membrane protein PEX13 [K13344]
  119683099: probable peroxisomal membrane protein PEX13 [K13344]
  Pex13 (119683328): probable peroxisomal membrane protein PEX13 [K13344]
  Pex12 (119662778): peroxisome assembly protein 12 [K13345]
  Pex10 (119669289): peroxisome biogenesis factor 10 [K13346; EC 2.3.2.27]
  Pex2 (119681197): peroxisome biogenesis factor 2 [K06664; EC 2.3.2.27, 2.3.2.36]
  119673051: peroxisomal membrane protein 2 [K13347]
  Mpv17 (119665407): mpv17-like protein [K13348]
  119670146: mpv17-like protein 2 [K13348]
  119671704: mpv17-like protein [K13348]
  119671706: protein sym1 isoform X1 [K13348]
  119675449: protein sym1-like isoform X1 [K13348]
  119685375: mpv17-like protein 2 [K13348]
  119673324: mpv17-like protein [K13349]
  119679305: mpv17-like protein [K13349]
  119684273: mpv17-like protein [K13349]
  Pex11ab (119681104): peroxisomal membrane protein 11B [K13352]
  Pex11c (119680936): peroxisomal membrane protein 11C [K13353]
  PMP34 (119672688): peroxisomal membrane protein PMP34 [K13354]
  119680124: 2-hydroxyacyl-CoA lyase 1-like [K12261; EC 4.1.2.63]
  Hacl (119685324): 2-hydroxyacyl-CoA lyase 1 [K12261; EC 4.1.2.63]
  Amacr (119688069): alpha-methylacyl-CoA racemase isoform X1 [K01796; EC 5.1.99.4]
  119665362: probable peroxisomal acyl-coenzyme A oxidase 1 [K00232; EC 1.3.3.6]
  119673986: probable peroxisomal acyl-coenzyme A oxidase 1 [K00232; EC 1.3.3.6]
  119674199: probable peroxisomal acyl-coenzyme A oxidase 1 [K00232; EC 1.3.3.6]
  119674310: probable peroxisomal acyl-coenzyme A oxidase 1 [K00232; EC 1.3.3.6]
  119677972: probable peroxisomal acyl-coenzyme A oxidase 1 [K00232; EC 1.3.3.6]
  119680129: probable peroxisomal acyl-coenzyme A oxidase 1 [K00232; EC 1.3.3.6]
  119680133: probable peroxisomal acyl-coenzyme A oxidase 1 [K00232; EC 1.3.3.6]
  119680134: probable peroxisomal acyl-coenzyme A oxidase 1 [K00232; EC 1.3.3.6]
  119680135: probable peroxisomal acyl-coenzyme A oxidase 1 [K00232; EC 1.3.3.6]
  119680136: probable peroxisomal acyl-coenzyme A oxidase 1 [K00232; EC 1.3.3.6]
  119680759: probable peroxisomal acyl-coenzyme A oxidase 1 [K00232; EC 1.3.3.6]
  119680760: probable peroxisomal acyl-coenzyme A oxidase 1 [K00232; EC 1.3.3.6]
  119683428: probable peroxisomal acyl-coenzyme A oxidase 1 [K00232; EC 1.3.3.6]
  119683431: probable peroxisomal acyl-coenzyme A oxidase 1 [K00232; EC 1.3.3.6]
  119683432: probable peroxisomal acyl-coenzyme A oxidase 1 [K00232; EC 1.3.3.6]
  119683433: probable peroxisomal acyl-coenzyme A oxidase 1 isoform X1 [K00232; EC 1.3.3.6]
  119684147: probable peroxisomal acyl-coenzyme A oxidase 1 [K00232; EC 1.3.3.6]
  119687956: probable peroxisomal acyl-coenzyme A oxidase 1 [K00232; EC 1.3.3.6]
  119689231: peroxisomal acyl-coenzyme A oxidase 3-like isoform X1 [K00232; EC 1.3.3.6]
  119689240: peroxisomal acyl-coenzyme A oxidase 3 [K00232; EC 1.3.3.6]
  Acox3 (119689277): peroxisomal acyl-coenzyme A oxidase 3 [K00232; EC 1.3.3.6]
  119668939: peroxisomal multifunctional enzyme type 2-like [K12405; EC 1.1.1.-, 4.2.1.107, 4.2.1.119]
  119668940: peroxisomal multifunctional enzyme type 2-like [K12405; EC 1.1.1.-, 4.2.1.107, 4.2.1.119]
  119668942: peroxisomal multifunctional enzyme type 2-like [K12405; EC 1.1.1.-, 4.2.1.107, 4.2.1.119]
  119668944: peroxisomal multifunctional enzyme type 2-like [K12405; EC 1.1.1.-, 4.2.1.107, 4.2.1.119]
  ScpX (119662544): non-specific lipid-transfer protein [K08764; EC 2.3.1.176]
  119662545: non-specific lipid-transfer protein-like [K08764; EC 2.3.1.176]
  119670639: delta(3,5)-Delta(2,4)-dienoyl-CoA isomerase, mitochondrial [K12663; EC 5.3.3.21]
  119670673: delta(3,5)-Delta(2,4)-dienoyl-CoA isomerase, mitochondrial-like isoform X1 [K12663; EC 5.3.3.21]
  119678934: ATP-binding cassette sub-family D member-like [K05676; EC 7.6.2.4]
  119663411: long-chain-fatty-acid--CoA ligase 4-like [K01897; EC 6.2.1.3]
  119663412: long-chain-fatty-acid--CoA ligase 4-like [K01897; EC 6.2.1.3]
  119664170: long-chain-fatty-acid--CoA ligase 4-like [K01897; EC 6.2.1.3]
  119664274: long-chain-fatty-acid--CoA ligase 4-like [K01897; EC 6.2.1.3]
  119664295: long-chain-fatty-acid--CoA ligase 4-like [K01897; EC 6.2.1.3]
  119668583: long-chain-fatty-acid--CoA ligase 5 isoform X1 [K01897; EC 6.2.1.3]
  119679097: long-chain-fatty-acid--CoA ligase 4-like isoform X1 [K01897; EC 6.2.1.3]
  119668051: enoyl-CoA delta isomerase 2-like [K13239; EC 5.3.3.8]
  119668052: enoyl-CoA delta isomerase 2-like [K13239; EC 5.3.3.8]
  119670015: enoyl-CoA delta isomerase 2-like [K13239; EC 5.3.3.8]
  119670119: enoyl-CoA delta isomerase 2-like [K13239; EC 5.3.3.8]
  119662260: nucleoside diphosphate-linked moiety X motif 19 [K13355; EC 3.6.1.77]
  119689103: nucleoside diphosphate-linked moiety X motif 19-like [K13355; EC 3.6.1.77]
  119689120: nucleoside diphosphate-linked moiety X motif 19-like isoform X1 [K13355; EC 3.6.1.77]
  CRAT (119687738): carnitine O-acetyltransferase isoform X1 [K00624; EC 2.3.1.7]
  119680486: peroxisomal carnitine O-octanoyltransferase [K05940; EC 2.3.1.137]
  Dhap-at (119682833): dihydroxyacetone phosphate acyltransferase [K00649; EC 2.3.1.42]
  Agps (119681561): alkyldihydroxyacetonephosphate synthase [K00803; EC 2.5.1.26]
  119666906: uncharacterized protein LOC119666906 [K13356; EC 1.2.1.84]
  119666908: putative fatty acyl-CoA reductase CG5065 [K13356; EC 1.2.1.84]
  FarO (119667172): fatty acyl-CoA reductase 1 [K13356; EC 1.2.1.84]
  119668414: fatty acyl-CoA reductase wat [K13356; EC 1.2.1.84]
  119670797: putative fatty acyl-CoA reductase CG5065 [K13356; EC 1.2.1.84]
  119670800: putative fatty acyl-CoA reductase CG5065 [K13356; EC 1.2.1.84]
  119671635: fatty acyl-CoA reductase 1-like [K13356; EC 1.2.1.84]
  119672560: putative fatty acyl-CoA reductase CG5065 [K13356; EC 1.2.1.84]
  119676818: fatty acyl-CoA reductase wat-like [K13356; EC 1.2.1.84]
  119676822: fatty acyl-CoA reductase wat-like [K13356; EC 1.2.1.84]
  119676823: fatty acyl-CoA reductase wat-like [K13356; EC 1.2.1.84]
  119678912: putative fatty acyl-CoA reductase CG5065 [K13356; EC 1.2.1.84]
  119678928: fatty acyl-CoA reductase wat [K13356; EC 1.2.1.84]
  119679246: fatty acyl-CoA reductase wat-like [K13356; EC 1.2.1.84]
  119680762: putative fatty acyl-CoA reductase CG5065 [K13356; EC 1.2.1.84]
  119683816: putative fatty acyl-CoA reductase CG5065 [K13356; EC 1.2.1.84]
  119684927: putative fatty acyl-CoA reductase CG5065 isoform X1 [K13356; EC 1.2.1.84]
  119684953: putative fatty acyl-CoA reductase CG8306 [K13356; EC 1.2.1.84]
  119684991: putative fatty acyl-CoA reductase CG5065 [K13356; EC 1.2.1.84]
  119685345: putative fatty acyl-CoA reductase CG5065 [K13356; EC 1.2.1.84]
  119678957: mevalonate kinase [K00869; EC 2.7.1.36]
  119661915: probable phosphomevalonate kinase [K13273; EC 2.7.4.2]
  Agxt (119689151): serine--pyruvate aminotransferase, mitochondrial [K00830; EC 2.6.1.44, 2.6.1.45, 2.6.1.51]
  Daao2 (119681776): D-aspartate oxidase [K00273; EC 1.4.3.3]
  119685871: D-aspartate oxidase-like [K00272; EC 1.4.3.1]
  119685875: D-aspartate oxidase-like [K00272; EC 1.4.3.1]
  Idh (119674806): isocitrate dehydrogenase [NADP] cytoplasmic isoform X1 [K00031; EC 1.1.1.42]
  119687588: hydroxymethylglutaryl-CoA lyase, mitochondrial isoform X1 [K01640; EC 4.1.3.4]
  Hao (119680190): peroxisomal (S)-2-hydroxy-acid oxidase GLO5 [K11517; EC 1.1.3.15]
  119669454: catalase [K03781; EC 1.11.1.6]
  119684402: catalase [K03781; EC 1.11.1.6]
  119678406: peroxiredoxin-5, mitochondrial-like [K11187; EC 1.11.1.24]
  119682806: peroxiredoxin-5, mitochondrial-like [K11187; EC 1.11.1.24]
  119669624: superoxide dismutase [Cu-Zn]-like [K04565; EC 1.15.1.1]
  119670390: superoxide dismutase [Cu-Zn]-like [K04565; EC 1.15.1.1]
  119673978: extracellular superoxide dismutase [Cu-Zn]-like [K04565; EC 1.15.1.1]
  119673984: extracellular superoxide dismutase [Cu-Zn]-like [K04565; EC 1.15.1.1]
  Sod3 (119678647): extracellular superoxide dismutase [Cu-Zn] isoform X1 [K04565; EC 1.15.1.1]
  119681898: superoxide dismutase [Cu-Zn]-like [K04565; EC 1.15.1.1]
  119682209: superoxide dismutase [Cu-Zn]-like [K04565; EC 1.15.1.1]
  Sod2 (119683805): superoxide dismutase [Mn], mitochondrial [K04564; EC 1.15.1.1]
  119684068: superoxide dismutase [Mn], mitochondrial-like [K04564; EC 1.15.1.1]
  119670171: peroxiredoxin 1-like isoform X1 [K13279; EC 1.11.1.24]
  119670211: peroxiredoxin 1-like isoform X1 [K13279; EC 1.11.1.24]
  119663668: xanthine dehydrogenase-like [K00106; EC 1.17.1.4, 1.17.3.2]
  119663790: xanthine dehydrogenase-like [K00106; EC 1.17.1.4, 1.17.3.2]
  119663954: xanthine dehydrogenase-like [K00106; EC 1.17.1.4, 1.17.3.2]
  119664127: xanthine dehydrogenase-like [K00106; EC 1.17.1.4, 1.17.3.2]
  119664128: xanthine dehydrogenase-like [K00106; EC 1.17.1.4, 1.17.3.2]
  119676847: xanthine dehydrogenase-like [K00106; EC 1.17.1.4, 1.17.3.2]
  119678388: indole-3-acetaldehyde oxidase-like [K00106; EC 1.17.1.4, 1.17.3.2]
  119678389: xanthine dehydrogenase-like isoform X1 [K00106; EC 1.17.1.4, 1.17.3.2]
  119678391: indole-3-acetaldehyde oxidase-like [K00106; EC 1.17.1.4, 1.17.3.2]
  119678392: indole-3-acetaldehyde oxidase-like [K00106; EC 1.17.1.4, 1.17.3.2]
  119685360: xanthine dehydrogenase-like [K00106; EC 1.17.1.4, 1.17.3.2]
  119685361: xanthine dehydrogenase-like [K00106; EC 1.17.1.4, 1.17.3.2]
  119668303: dehydrogenase/reductase SDR family member 4-like [K11147; EC 1.1.-.-]
  Dhrs4 (119669356): dehydrogenase/reductase SDR family member 4 [K11147; EC 1.1.-.-]

Name of this pathway: Peroxisome - Teleopsis dalmanni (Malaysian stalk-eyed fly)
KEGG pathway tda04146
Class: Cellular Processes > Transport and catabolism
